Pathway: Monobactam biosynthesis - Histophilus somni 2336
KEGG pathway hsm00261
Organism: Histophilus somni 2336 (Prokaryotes > Bacteria > other Gammaproteobacteria > Histophilus)
Projected from a reference pathway through KEGG orthologs, so not all of it need apply to this organism.
Class: Metabolism > Biosynthesis of other secondary metabolites

Monobactams are beta-lactam antibiotics containing a monocyclic beta-lactam nucleus, which is structurally different from penicillin and cephalosporin core structures with another fused ring. This diagram shows biosynthesis of nocardicin A, a naturally occurring monobactam, via the pentapeptide formed by condensation of L-4-hydroxyphenylglycine (L-pHPG), L-arginine and L-serine. Other naturally occurring monobactams are also shown but the biosynthetic pathway is not yet fully characterized. Sulfazecin and other 3-aminomonobactamic acid derivatives are derived from serine or threonine, and tabtoxinine-beta-lactam is a phytotoxin. Aztreonam, a synthetic monobactam originally isolated as SQ 26,180 from Chromobacterium violaceum, is the first clinically used monobactam.

Reactions
L-Aspartate => 4-Phospho-L-aspartate. ATP + L-Aspartate <=> ADP + 4-Phospho-L-aspartate (R00480, EC 2.7.2.4). Catalysed by bifunctional aspartokinase / homoserine dehydrogenase 1: HSM_0349.
Pyruvate + L-Aspartate 4-semialdehyde => (2S,4S)-4-Hydroxy-2,3,4,5-tetrahydrodipicolinate. L-Aspartate 4-semialdehyde + Pyruvate <=> (2S,4S)-4-Hydroxy-2,3,4,5-tetrahydrodipicolinate + H2O (R10147, EC 4.3.3.7). Catalysed by 4-hydroxy-tetrahydrodipicolinate synthase: HSM_1779.
(2S,4S)-4-Hydroxy-2,3,4,5-tetrahydrodipicolinate => 2,3,4,5-Tetrahydrodipicolinate. 2,3,4,5-Tetrahydrodipicolinate + NAD+ + H2O <=> (2S,4S)-4-Hydroxy-2,3,4,5-tetrahydrodipicolinate + NADH + H+ (R04198, EC 1.17.1.8). Catalysed by 4-hydroxy-tetrahydrodipicolinate reductase: HSM_1304.
(2S,4S)-4-Hydroxy-2,3,4,5-tetrahydrodipicolinate => 2,3,4,5-Tetrahydrodipicolinate. 2,3,4,5-Tetrahydrodipicolinate + NADP+ + H2O <=> (2S,4S)-4-Hydroxy-2,3,4,5-tetrahydrodipicolinate + NADPH + H+ (R04199, EC 1.17.1.8). Catalysed by 4-hydroxy-tetrahydrodipicolinate reductase: HSM_1304.

Other genes on the map
HSM_0472: aspartate-semialdehyde dehydrogenase [K00133; EC 1.2.1.11]
